Alginate biosynthesis in Pacificibacter maritimus

Class: Glycan biosynthesis. Proteins placed by automatic annotation (unreviewed entries).

Other members. Genes: EDD53_0991 (A0A3N4UWD2), EDD53_0989 (A0A3N4UWF7), EDD53_0990 (A0A3N4VDC2)
